Organism: Sinorhizobium saheli. Proteins placed by automatic annotation (unreviewed entries).

Sub-pathway: 2-amino-4-hydroxy-6-hydroxymethyl-7,8-dihydropteridine diphosphate from 7,8-dihydroneopterin triphosphate
Step 3 of 4: dihydroneopterin aldolase (EC 4.1.2.25). Genes: ATB98_00335 (A0A178YPC7)
  7,8-dihydroneopterin = 6-hydroxymethyl-7,8-dihydropterin + glycolaldehyde [RHEA:10540]

Sub-pathway: 7,8-dihydrofolate from 2-amino-4-hydroxy-6-hydroxymethyl-7,8-dihydropteridine diphosphate and 4-aminobenzoate
Step 1 of 2: dihydropteroate synthase (EC 2.5.1.15). Genes: ATB98_00330 (A0A178YMB9)
  (7,8-dihydropterin-6-yl)methyl diphosphate + 4-aminobenzoate = 7,8-dihydropteroate + diphosphate [RHEA:19949]
Step 2 of 2: tetrahydrofolate synthase (EC 6.3.2.17). Genes: ATB98_25175 (A0A178Y5L5)
  (6S)-5,6,7,8-tetrahydrofolyl-(gamma-L-Glu)(n) + L-glutamate + ATP = (6S)-5,6,7,8-tetrahydrofolyl-(gamma-L-Glu)(n+1) + ADP + phosphate + H(+) [RHEA:10580]

Sub-pathway: 5,6,7,8-tetrahydrofolate from 7,8-dihydrofolate
Step 1 of 1: dihydrofolate reductase (EC 1.5.1.3). Genes: ATB98_23090 (A0A178XHL3)
  (6S)-5,6,7,8-tetrahydrofolate + NADP(+) = 7,8-dihydrofolate + NADPH + H(+) [RHEA:15009]

Not placed at a step:
Other members. Genes: ATB98_00340 (A0A178YN07)

Pathway: tetrahydrofolate biosynthesis (cofactor biosynthesis) in Sinorhizobium saheli.
